PTF1A related regulatory pathway
Rattus norvegicus pathway, WikiPathways WP4147
This pathway was inferred from Mus musculus pathway WP201 (rev 69113)] with a 81.0% conversion rate.
Classified as: transcription factor mediated signaling pathway

By summarizing published data together with our own results, this pathway shows a complicated relationships between transcriptional factors, miRNAs and some functional genes which are correlated together to generate a whole sight in early mouse development centered around Ptf1a, although there are some hypothetical relationships and the distinct development of dorsal and ventral pancreas in very early stage is neglected.

Interactions:
- Kat2b -> Ptf1a (PMID 18834332)
- Ptf1a is linked to High level
- Ptf1a -> Acinar-specific genes (with Rbpjl; PMID 17938243)
- Ptf1a -> Nkx6-1 (PMID 18519637)
- Ptf1a -> Prox1 (PMID 18519637)
- Ptf1a -> Pancreas specification (PMID 18519637)
- High level -| Endocrine pancreas (PMID 18519637)
- High level -> Exocrine pancreas (PMID 18519637)
- Nkx6-1 -> Endocrine pancreas (PMID 9603781, 10938085)
- Prox1 -> Endocrine pancreas (PMID 16122728)
- CTNNB1 -> Ptf1a (PMID 17222338)
- Fgf10 -> Ptf1a (PMID 16386727)
- miR-18a -| Ptf1a (Our unpublished data)
- miR-145 -| Ptf1a (Our unpublished data)
- miR-495 -| Ptf1a (Our unpublished data)
- Notch1 -> Hes1 (PMID 16201968)
- Hes1 -| Ptf1a (PMID 16201968)
- RBPJ (Rbpjl2) -> Pdx1 (with Ptf1a; PMID 17803961, 17403901)
- Pdx1 -> Pancreas specification
- RBPJ (Rbpjl2) -> Hes1 (PMID 17849436)
- RBPJ (Rbpjl2) -> Rbpjl (with Ptf1a; PMID 17938243)
- RBPJ (Rbpjl2) -> Pdx1 (PMID 17849436)
- Pdx1 -> Exocrine pancreas
- Low level is linked to Ptf1a
- Low level -> Endocrine pancreas (PMID 18519637)
- Chymotrypsinogen -> Exocrine pancreas

Genes and proteins (11): Pdx1, Rbpjl2, Nkx6-1, CTNNB1, Hes1, Prox1, Notch1, Fgf10, Kat2b, Rbpjl, Ptf1a

Diagram labels: Symbols:; Documented interaction, positive; Proved interaction from our study, negative; Documented interaction, not in mouse
References:
- Masui, T et al. (2007) Early pancreatic development requires the vertebrate Suppressor of Hairless (RBPJ) in the PTF1 bHLH complex Genes Dev. PMID 17938243
- Jacquemin, P et al. (2006) An endothelial-mesenchymal relay pathway regulates early phases of pancreas development Dev Biol. PMID 16386727
- Fujikura, J et al. (2007) Rbp-j regulates expansion of pancreatic epithelial cells and their differentiation into exocrine cells during mouse development Dev Dyn. PMID 17849436
- Junfeng Wang et al. (2005) Prox1 activity controls pancreas morphogenesis and participates in the production of "secondary transition" pancreatic endocrine cells Developmental Biology. PMID 16122728
- Oster A et al. (1998) Rat endocrine pancreatic development in relation to two homeobox gene products (Pdx-1 and Nkx 6.1) J Histochem Cytochem. PMID 9603781
- Wells, J M et al. (2007) Wnt/beta-catenin signaling is required for development of the exocrine pancreas BMC Dev Biol. PMID 17222338
- Rodolosse, A et al. (2008) P/CAF modulates the activity of the transcription factor p48/PTF1a involved in pancreatic acinar differentiation Biochem J. PMID 18834332
- Watada H et al. (2000) Transcriptional and Translational Regulation of -Cell Differentiation Factor Nkx6.1 J Biol Chem. PMID 10938085
- Miyatsuka, T et al. (2007) Ptf1a and RBP-J cooperate in activating Pdx1 gene expression through binding to Area III Biochem Biophys Res Commun. PMID 17803961
- Ghosh, B et al. (2006) Interactions between hairy/enhancer of split-related proteins and the pancreatic transcription factor Ptf1-p48 modulate function of the PTF1 transcriptional complex Biochem J. PMID 16201968
- Wiebe, P O et al. (2007) Ptf1a binds to and activates area III, a highly conserved region of the Pdx1 promoter that mediates early pancreas-wide Pdx1 expression Mol Cell Biol. PMID 17403901
- Dong, P D et al. (2008) Graded levels of Ptf1a differentially regulate endocrine and exocrine fates in the developing pancreas Genes Dev. PMID 18519637